Pathway: Sulfur metabolism - Ligilactobacillus ruminis
KEGG pathway lrm00920
Organism: Ligilactobacillus ruminis (Prokaryotes > Bacteria > Bacilli > Ligilactobacillus)
Genes are placed on KEGG's reference pathway by orthology. The organism may not use every step.
Class: Metabolism > Energy metabolism

Sulfur is an essential element for life and the metabolism of organic sulfur compounds plays an important role in the global sulfur cycle. Sulfur occurs in various oxidation states ranging from +6 in sulfate to -2 in sulfide (H2S). Sulfate reduction can occur in both an energy consuming assimilatory pathway and an energy producing dissimilatory pathway. The assimilatory pathway, which is found in a wide range of organisms, produces reduced sulfur compounds for the biosynthesis of S-containing amino acids and does not lead to direct excretion of sulfide. In the dissimilatory pathway, which is restricted to obligatory anaerobic bacterial and archaeal lineages, sulfate (or sulfur) is the terminal electron acceptor of the respiratory chain producing large quantities of inorganic sulfide. Both pathways start from the activation of sulfate by reaction with ATP to form adenylyl sulfate (APS). In the assimilatory pathway APS is converted to 3'-phosphoadenylyl sulfate (PAPS) and then reduced to sulfite, and sulfite is further reduced to sulfide by the assimilatory sulfite reductase. In the dissimilatory pathway APS is directly reduced to sulfite, and sulfite is further reduced to sulfide by the dissimilatory sulfite reductase. The capacity for oxidation of sulfur is quite widespread among bacteria and archaea, comprising phototrophs and chemolithoautotrophs. The SOX (sulfur-oxidation) system is a well-known sulfur oxidation pathway and is found in both photosynthetic and non-photosynthetic sulfur-oxidizing bacteria. Green sulfur bacteria and purple sulfur bacteria carry out anoxygenic photosynthesis with reduced sulfur compounds such as sulfide and elemental sulfur, as well as thiosulfate (in some species with the SOX system), as the electron donor for photoautotrophic growth. In some chemolithoautotrophic sulfur oxidizers (such as Thiobacillus denitrificans), it has been suggested that dissimilatory sulfur reduction enzymes operate in the reverse direction, forming a sulfur oxidation pathway from sulfite to APS and then to sulfate.

Cysteine biosynthesis, serine => cysteine (module M00021, complete in this genome):
Step 1: L-Serine => O-Acetyl-L-serine. L-Serine + Acetyl-CoA <=> O-Acetyl-L-serine + CoA (R00586, EC 2.3.1.30). Catalysed by serine O-acetyltransferase: metA (LRC_00270).
Step 2: O-Acetyl-L-serine + Hydrogen sulfide => L-Cysteine. O-Acetyl-L-serine + Hydrogen sulfide <=> L-Cysteine + Acetate (R00897, EC 2.5.1.47). Catalysed by cysteine synthase: cysK (LRC_00280).

Further reactions:
- 3'-Phosphoadenylyl sulfate => Adenylyl sulfate. 3'-Phosphoadenylyl sulfate + H2O <=> Adenylyl sulfate + Orthophosphate (R00508, EC 3.1.3.7). Catalysed by bifunctional oligoribonuclease and PAP phosphatase NrnA: LRC_14020.
- L-Homoserine => O-Succinyl-L-homoserine. Succinyl-CoA + L-Homoserine <=> CoA + O-Succinyl-L-homoserine (R01777, EC 2.3.1.46). Catalysed by homoserine O-succinyltransferase/O-acetyltransferase: metA (LRC_05560).

Modules complete in this genome:
- Cysteine biosynthesis, serine => cysteine (M00021)
